Glycolysis and gluconeogenesis
Rattus norvegicus pathway, WikiPathways WP534
This pathway was inferred from Homo sapiens pathway WP534.gpml (WP534_r141823) with a 89.0% conversion rate.
Classified as: gluconeogenesis pathway; glycolysis pathway; citric acid cycle pathway; glycolysis/gluconeogenesis pathway

Glycolysis is the metabolic pathway that converts glucose C6H12O6, into pyruvate, CH3COCOO- and H+. The free energy released in this process is used to form the ATP and NADH.
Gluconeogenesis is a metabolic pathway that results in the generation of glucose from non-carbohydrate carbon substrates such as pyruvate, lactate, glycerol, glucogenic amino acids, and fatty acids.
Description adapted from Wikipedia.

Proteins on this pathway have targeted assays available via the CPTAC Assay Portal.

Interactions (the order is not curated; it follows the arrows of the diagram):
1. Glucose -> Glucose (stimulated by (Slc2a4, Slc2a1, Slc2a2, Slc2a5, SLC2A3))
2. Glucose => Glucose-6P (catalysed by (Gck, Hk2, Hk3, Hk1))
3. Glucose-6P => Glucose (catalysed by G6PC)
4. Glucose-6P <-> [Pentose phosphate pathway]
5. Glucose-6P => Glucose-6P (open) (catalysed by PGI)
6. Glucose-6P -> [Glycogen metabolism]
7. Glucose-6P => Fructose 6P
8. Glucose-6P (open) => Fructose 6P (open) (catalysed by PGI)
9. Fructose 6P (open) => Fructose 6P (catalysed by PGI)
10. Fructose 6P => Glucose-6P (catalysed by Gpi)
11. Fructose 6P => Fructose-1,6BP (catalysed by (Pfkm, Pfkp, Pfkl))
12. Fructose-1,6BP => Fructose 6P (catalysed by (Fbp1, Fbp2))
13. Fructose-1,6BP => Glyceraldehyde 3P + Dihydroxyacetone-P (catalysed by (Aldob, Aldoc, Aldoart2))
14. Glyceraldehyde 3P => Fructose-1,6BP (catalysed by (Aldob, Aldoc, Aldoart2))
15. Glyceraldehyde 3P => Dihydroxyacetone-P
16. Glyceraldehyde 3P => 1,3BP-Glycerate (catalysed by Gapdh-ps1)
17. Dihydroxyacetone-P => Glyceraldehyde 3P (catalysed by Tpi1)
18. Dihydroxyacetone-P -> [Triglyceride synthesis]
19. 1,3BP-Glycerate => Glyceraldehyde 3P (catalysed by Gapdh-ps1)
20. 1,3BP-Glycerate => 3P-Glycerate (catalysed by (Pgk2, PGK1))
21. 3P-Glycerate => 1,3BP-Glycerate (catalysed by (Pgk2, PGK1))
22. 3P-Glycerate => 2P-Glycerate (catalysed by Pgam1:Pgam2 complex)
23. 2P-Glycerate => 3P-Glycerate (catalysed by Pgam1:Pgam2 complex)
24. 2P-Glycerate => P-enolpyruvate (catalysed by Eno3:Eno2:ENO1 complex)
25. P-enolpyruvate => 2P-Glycerate (catalysed by Eno3:Eno2:ENO1 complex)
26. P-enolpyruvate => Pyruvate (catalysed by (PKM1, PKM2, Pklr))
27. Pyruvate -> Pyruvate (catalysed by AABR07054456.2 (Mpc1l-ps3):Mpc2 complex)
28. Pyruvate => Lactate (catalysed by LDHA:Ldhb:Ldhal6b:Ldhc complex)
29. Pyruvate -> Oxaloacetate (catalysed by Pc)
30. Pyruvate => Acetyl-CoA (catalysed by DLAT (Dlat-ps1):Pdha1l1:Dld complex)
31. Oxaloacetate => Aspartate (catalysed by GOT2)
32. Oxaloacetate => Malate (catalysed by Mdh2)
33. Aspartate => Oxaloacetate (catalysed by GOT2)
34. Malate => Oxaloacetate (catalysed by Mdh2)
35. Acetyl-CoA -> [TCA cycle]
36. [TCA cycle] -> Malate (dashed line)
37. Lactate => Pyruvate (catalysed by LDHA:Ldhb:Ldhal6b:Ldhc complex)
38. Gluconeogenesis => Gluconeogenesis
39. Aspartate <-> Aspartate
40. Aspartate => Oxaloacetate (catalysed by Got1)
41. Oxaloacetate => Aspartate (catalysed by Got1)
42. Oxaloacetate => P-enolpyruvate (catalysed by Pck1)
43. Oxaloacetate => Malate (catalysed by Mdh1)
44. Malate => Oxaloacetate (catalysed by Mdh1)
45. Malate <-> Malate

Genes and proteins (45): Mdh2, Tpi1, Pck1, PKM1, Slc2a4, Mdh1, Gapdh-ps1, Ldha, Slc2a1, Ldhb, Eno3, Pgam1, Pfkm, Ldhal6b, Eno2, Dlat-ps1, Pgk2, Slc2a2, Pfkp, Pgk1, Mpc1l-ps3, Pdha1l1, Aldob, PKM2, Eno1, Gck, Pc, Ldhc, Pfkl, Slc2a5, Fbp1, Hk2, Aldoc, Pgam2, Got2, Pklr, Fbp2, Aldoart2, Hk3, Slc2a3, Mpc2, Hk1, Got1, Dld, Gpi

Metabolites: Glucose, Oxaloacetate, Glyceraldehyde 3P, Pyruvate, 1,3BP-Glycerate, Lactate, P-enolpyruvate, Fructose 6P, Fructose-1,6BP, Malate, Acetyl-CoA, Aspartate, 3P-Glycerate, 2P-Glycerate, Glucose-6P, Dihydroxyacetone-P, Glucose-6P (open), Fructose 6P (open)

Linked pathways: Pentose phosphate pathway; Glycogen metabolism; Triglyceride synthesis; TCA cycle
Diagram labels: Cytosol; Mitochondrion
Notes on components:
- G6PC: Not present in brain and muscle, so those organs can not produce their own glucose in the gluconeogenesis pathway
- Gck: Gck is mainly active in liver
- Glucose-6P: Glucose-6-Phosphate (2-)
- Glucose-6P (open): D-Glucose-6-Phosphate (2-) open form
- PGI: phosphoglucose isomerase (PGI)
- Fructose 6P (open): fructose-6-phosphate (2-) open form
- Gpi: glucose-6-phosphate isomerase
References:
- Bricker DK et al. (2012) A mitochondrial pyruvate carrier required for pyruvate uptake in yeast, Drosophila, and humans. Science. PMID 22628558